Organism: Actinocatenispora thailandica. Proteins placed by automatic annotation (unreviewed entries).

Sub-pathway: 1-deoxy-D-xylulose 5-phosphate from D-glyceraldehyde 3-phosphate and pyruvate
Step 1 of 1: 1-deoxy-D-xylulose-5-phosphate synthase (EC 2.2.1.7). Genes: dxs_1 (Athai_34750, A0A7R7DR25), dxs_2 (Athai_51110, A0A7R7HYX8)
  D-glyceraldehyde 3-phosphate + pyruvate + H(+) = 1-deoxy-D-xylulose 5-phosphate + CO2 [RHEA:12605]

Pathway: 1-deoxy-D-xylulose 5-phosphate biosynthesis (metabolic intermediate biosynthesis) in Actinocatenispora thailandica.
